PODXL: predicted functional interactions
Reactome functional interaction network. Organism: Homo sapiens.

PODXL has a predicted functional interaction (classifier score) with RAC1 (0.88).